Tetrahydrofolate interconversion in Caloramator proteoclasticus DSM 10124

Class: One-carbon metabolism. Proteins placed by automatic annotation (unreviewed entries).

Member: glycine hydroxymethyltransferase (EC 2.1.2.1). Genes: glyA (SAMN02746091_01212, A0A1M4WQQ7)
  (6R)-5,10-methylene-5,6,7,8-tetrahydrofolate + glycine + H2O = (6S)-5,6,7,8-tetrahydrofolate + L-serine [RHEA:15481]
Member: formate--tetrahydrofolate ligase (EC 6.3.4.3). Genes: fhs (SAMN02746091_01537, A0A1M4XZU7)
  (6S)-5,6,7,8-tetrahydrofolate + formate + ATP = (6R)-10-formyltetrahydrofolate + ADP + phosphate [RHEA:20221]
Member: methenyltetrahydrofolate cyclohydrolase (EC 3.5.4.9); methylenetetrahydrofolate dehydrogenase (NADP(+)) (EC 1.5.1.5). Genes: folD (SAMN02746091_01536, A0A1M4XZ47)
  (6R)-5,10-methenyltetrahydrofolate + H2O = (6R)-10-formyltetrahydrofolate + H(+) [RHEA:23700]
  (6R)-5,10-methylene-5,6,7,8-tetrahydrofolate + NADP(+) = (6R)-5,10-methenyltetrahydrofolate + NADPH [RHEA:22812]
